Quorum sensing - Lactobacillus crispatus
KEGG pathway lcr02024
Organism: Lactobacillus crispatus (Prokaryotes > Bacteria > Bacilli > Lactobacillus)
Projected from a reference pathway through KEGG orthologs, so not all of it need apply to this organism.
Class: Cellular Processes > Cellular community - prokaryotes

Interactions and regulation (reference wiring, genes placed by orthology)
- LCRIS_01616 [agrC]/LCRIS_01824 [agrC] activates LCRIS_01615 [agrA]/LCRIS_01823 [agrA] by phosphorylation.
- LCRIS_01615 [agrA]/LCRIS_01823 [agrA] induces expression of LCRIS_01615 [agrA]/LCRIS_01823 [agrA] and LCRIS_01616 [agrC]/LCRIS_01824 [agrC].
- luxS is linked to R-THMF (relation type not given).

Genes
- luxS (LCRIS_01799): S-ribosylhomocysteine lyase [K07173; EC 4.4.1.21]
- LCRIS_00055: Glutamate/gamma-aminobutyrate antiporter [K20265]
- ribD (LCRIS_00930): Riboflavin biosynthesis protein ribD [K11752; EC 3.5.4.26, 1.1.1.193]
- LCRIS_01616: Sensor histidine kinase [K07706; EC 2.7.13.3]
- LCRIS_01824: Lactacin F two-component system histidine kinase [K07706; EC 2.7.13.3]
- LCRIS_01615: Response regulator bacteriocinproduction-related [K07707]
- LCRIS_01823: Lactacin F two-component system response regulator [K07707]
- LCRIS_00200: Oligopeptide ABC transporter, oligopeptide-binding protein [K15580]
- LCRIS_00201: Oligopeptide ABC transporter, oligopeptide-binding protein [K15580]
- LCRIS_00513: Oligopeptide ABC transporter, oligopeptide-binding protein [K15580]
- oppA3 (LCRIS_01478): Oligopeptide ABC transporter, substrate binding protein [K15580]
- LCRIS_01693: Oligopeptide ABC transporter, oligopeptide-binding protein [K15580]
- oppB1 (LCRIS_00203): Oligopeptide ABC transporter, permease protein [K15581]
- oppC1 (LCRIS_00204): Oligopeptide ABC transporter, permease protein [K15582]
- oppD1 (LCRIS_00205): Oligopeptide ABC transporter, ATP-binding protein [K15583]
- oppF1 (LCRIS_00206): Oligopeptide ABC transporter, ATP-binding protein [K10823]
- oppA1 (LCRIS_00033): Oligopeptide ABC transporter, oligopeptide-binding protein [K02035]
- oppA2 (LCRIS_01311): Oligopeptide ABC transporter, oligopeptide-binding protein [K02035]
- oppB2 (LCRIS_01313): Oligopeptide ABC transporter, permease protein [K02033]
- oppC2 (LCRIS_01312): Oligopeptide ABC transporter, permease protein [K02034]
- oppD2 (LCRIS_01315): Oligopeptide ABC transporter, ATP-binding protein [K02031]
- oppF2 (LCRIS_01314): Oligopeptide ABC transporter, ATP-binding protein [K02032]
- yidC (LCRIS_01494): Preprotein translocase subunit YidC [K03217]
- spoIIIJ (LCRIS_02022): Stage III sporulation protein J [K03217]
- secE (LCRIS_00357): Preprotein translocase, SecE subunit [K03073]
- secG (LCRIS_00448): Preprotein translocase [K03075]
- secY (LCRIS_00318): Preprotein translocase secY subunit [K03076]
- yajC (LCRIS_00409): Protein translocase subunit yajC [K03210]
- secA (LCRIS_00682): Protein translocase subunit secA [K03070; EC 7.4.2.8]
- ftsY (LCRIS_01308): Cell division protein, signal recognition particle (Docking protein) FtsY [K03110]
- ffh (LCRIS_01302): Signal recognition particle protein Ffh [K03106; EC 3.6.5.4]
